Pathway: altered insulin signaling pathway
Species: Heterocephalus glaber
Database: Rat Genome Database Pathway Ontology annotations
Description: An insulin signaling pathway that deviates from what its normal course should be. Deregulation of insulin signaling can have profound health consequences due to its potential to alter glucose and energy homeostasis.
Identifier: PW:0000596
Parent terms: is a insulin signaling pathway; is a altered energy homeostasis pathway; is a altered peptide and protein hormone signaling pathway; is a altered glucose homeostasis pathway
Evidence codes: ISO sequence orthology

Genes annotated directly (2):
- Insr (insulin receptor): ISO PMID:9809695
- Ins (insulin): ISO PMID:9809695
